Acylcarnitine (5Z,8Z,10E,12S,14Z)-12-hydroxyicosa-5,8,10,14-tetraenoylcarnitine (SMP0124383, PW125839)

Organism: Homo sapiens
Category: Metabolite Pathway / Metabolic

Summary
(5Z,8Z,10E,12S,14Z)-12-hydroxyicosa-5,8,10,14-tetraenoylcarnitine is an acylcarnitine. The general role of acylcarnitines is to transport acyl-groups, organic acids and fatty acids, from the cytoplasm into the mitochondria so that they can be broken down to produce energy. As part of this process, (5Z,8Z,10E,12S,14Z)-12-hydroxyicosa-5,8,10,14-tetraenoic acid is first transported into the cell via the long-chain fatty acid transport protein 1 (FATP1). Once inside the cell it undergoes a reaction to form an acyl-CoA derivative called (5Z,8Z,10E,12S,14Z)-12-hydroxyicosa-5,8,10,14-tetraenoyl-CoA. This reaction is facilitated by the long-chain fatty-acid CoA ligase 1 protein, which adds a CoA moiety to appropriate acyl groups. Many acyl-CoA groups will then further react with other zwitterionic compounds such as carnitine (to form acylcarnitines) and amino acids (to form acyl amides). The carnitine needed to form acylcarnitines inside the cell is transported into the cell by the organic cation/carnitine transporter 2. In forming an acylcarnitine derivative, (5Z,8Z,10E,12S,14Z)-12-hydroxyicosa-5,8,10,14-tetraenoyl-CoA reacts with L-carnitine to form (5Z,8Z,10E,12S,14Z)-12-hydroxyicosa-5,8,10,14-tetraenoylcarnitine. This reaction is catalyzed by carnitine O-palmitoyltransferase. This enzyme resides in the mitochondrial outer membrane. While this reaction takes place, the (5Z,8Z,10E,12S,14Z)-12-hydroxyicosa-5,8,10,14-tetraenoylcarnitine is moved into the mitochondrial intermembrane space. Following the reaction, the newly synthesized acylcarnitine is transported into the mitochondrial matrix by a mitochondrial carnitine/acylcarnitine carrier protein found in the mitochondrial inner membrane. Once in the matrix, (5Z,8Z,10E,12S,14Z)-12-hydroxyicosa-5,8,10,14-tetraenoylcarnitine can react with the carnitine O-palmitoyltransferase 2 enzyme found in the mitochondrial inner membrane to once again form (5Z,8Z,10E,12S,14Z)-12-hydroxyicosa-5,8,10,14-tetraenoyl-CoA and L-carnitine. (5Z,8Z,10E,12S,14Z)-12-hydroxyicosa-5,8,10,14-tetraenoyl-CoA then enters into the mitochondrial beta-oxidation pathway to form aceytl-CoA. Acetyl-CoA can go on to enter the TCA cycle, or it can react with L-carnitine to form L-acetylcarnitine in a reaction catalyzed by Carnitine O-acetyltransferase. This reaction can occur in both directions, and L-acetylcarnitine and CoA can react to form acetyl-CoA and L-carnitine in certain circumstances. Finally, acetyl-CoA in the cytosol can be catalyzed by acetyl-CoA carboxylase 1 to form malonyl-CoA, which inhibits the action of carnitine O-palmitoyltransferase 1, thereby preventing (5Z,8Z,10E,12S,14Z)-12-hydroxyicosa-5,8,10,14-tetraenoylcarnitine from forming and thereby preventing it from being transported into the mitochondria.

Reactions among these elements
1. Malonyl-CoA => Acetyl-CoA + Carbon dioxide; catalysed by Malonyl-CoA decarboxylase, mitochondrial (MLYCD)
2. Acetyl-CoA + L-Carnitine <=> L-Acetylcarnitine + Coenzyme A; catalysed by Carnitine O-acetyltransferase (CRAT)
3. L-Acetylcarnitine + L-Carnitine => Acetyl-CoA + Coenzyme A; catalysed by Carnitine O-acetyltransferase (CRAT)
4. Acetyl-CoA => Malonyl-CoA; catalysed by Acetyl-CoA carboxylase 1 (ACACA)

Proteins
Carnitine O-palmitoyltransferase 1, liver isoform (CPT1A, P50416); Long-chain fatty acid transport protein 1 (SLC27A1, Q6PCB7); Mitochondrial carnitine/acylcarnitine carrier protein (SLC25A20, O43772); Long-chain-fatty-acid--CoA ligase 1 (ACSL1, P33121); Acetyl-CoA carboxylase 1 (ACACA, Q13085); Malonyl-CoA decarboxylase, mitochondrial (MLYCD, O95822); Carnitine O-palmitoyltransferase 2, mitochondrial (CPT2, P23786); Carnitine O-acetyltransferase (CRAT, P43155); Transporter

Genes in the diagram
SLC22A5

Compounds and other labels in the diagram
Acetyl-CoA; Adenosine monophosphate; Adenosine triphosphate; Biotin; Carbon dioxide; Coenzyme A; Fatty Acids; L-Acetylcarnitine; L-Carnitine; Magnesium; Malonyl-CoA; Manganese; Pyrophosphate

References
PMID 1607358, PMID 8584017, PMID 14702039, PMID 12189492, PMID 7892212